A KEGG organism pathway
Organism: Thermococcus piezophilus (Prokaryotes > Archaea > Methanobacteriota > Thermococcus)
The steps and any description are KEGG's general ones. This genome's genes are matched to them by orthology.

Genes
  A7C91_00565: endonuclease III [K10773; EC 3.2.2.-, 4.2.99.18]
  A7C91_10305: DNA polymerase sliding clamp [K04802]
  A7C91_00990: flap endonuclease-1 [K04799; EC 3.1.-.-]
  A7C91_04645: DNA ligase [K10747; EC 6.5.1.1, 6.5.1.6, 6.5.1.7]
  A7C91_04630: uracil-DNA glycosylase [K21929; EC 3.2.2.27]
  A7C91_09510: uracil-DNA glycosylase [K21929; EC 3.2.2.27]
  A7C91_05885: hypothetical protein [K01151; EC 3.1.21.2]
  A7C91_08645: single-stranded DNA endonuclease [K07462; EC 3.1.-.-]

The pathway described above: Base excision repair - Thermococcus piezophilus
KEGG pathway tpie03410
Class: Genetic Information Processing > Replication and repair
